TRNA-queuosine biosynthesis in Cruoricaptor ignavus

Class: tRNA modification. Proteins placed by automatic annotation (unreviewed entries).

Member: tRNA-guanosine(34) preQ1 transglycosylase (EC 2.4.2.29). Genes: tgt (SAMN05443429_101434, A0A1M6AW59)
  7-aminomethyl-7-carbaguanine + guanosine(34) in tRNA = 7-aminomethyl-7-carbaguanosine(34) in tRNA + guanine [RHEA:24104]
Member: S-adenosylmethionine:tRNA ribosyltransferase-isomerase (EC 2.4.99.17). Genes: queA (SAMN05443429_10542, A0A1M6EAX4)
  7-aminomethyl-7-carbaguanosine(34) in tRNA + S-adenosyl-L-methionine = epoxyqueuosine(34) in tRNA + adenine + L-methionine + 2 H(+) [RHEA:32155]
Member: epoxyqueuosine reductase (EC 1.17.99.6). Genes: queG (SAMN05443429_1099, A0A1M6GH20)
  epoxyqueuosine(34) in tRNA + AH2 = queuosine(34) in tRNA + A + H2O [RHEA:32159]
